A KEGG organism pathway
Organism: Pseudomonas cremoricolorata (Prokaryotes > Bacteria > other Gammaproteobacteria > Pseudomonas)
Genes are placed on KEGG's reference pathway by orthology. The organism may not use every step.
Only part of this genome's gene assignments is listed here.

## Reactions
* 2-Hydroxy-2,4-pentadienoate => 4-Hydroxy-2-oxopentanoate. 2-Hydroxy-2,4-pentadienoate + H2O <=> 4-Hydroxy-2-oxopentanoate (R02601, EC 4.2.1.80). Catalysed by 2-keto-4-pentenoate hydratase: LK03_20490.

This pathway is Xylene degradation - Pseudomonas cremoricolorata.
KEGG pathway psw00622
Class: Metabolism > Xenobiotics biodegradation and metabolism
